Reactions with no subsystem in Caloranaerobacter azorensis H53214 (part 1 of 3)
Subsystem of Caloranaerobacter_azorensis_H53214_SEED_model (LuisSoares/MMinte), a genome-scale metabolic model of Caloranaerobacter azorensis H53214. It holds 308 reactions and 302 genes.

1. Biotin synthase (rxn08180_c0), EC 2.8.1.6
   S-Adenosyl-L-methionine + S + Dethiobiotin -> L-Methionine + H+ + BIOT + 5'-Deoxyadenosine  (cytosol_0)
   Genes: fig|1156417.3.peg.1556 or RefSeq.1156417.3.AZTB01000038.CDS.958.1947.fwd

2. aminopeptidase (rxn12635_c0), EC 3.4.13.18
   H2O + Gly-Met <-> Glycine + L-Methionine  (cytosol_0)
   Genes: (fig|1156417.3.peg.582 or RefSeq.1156417.3.AZTB01000008.CDS.11542.12288.fwd) or fig|1156417.3.peg.60

3. aminopeptidase (rxn12637_c0), EC 3.4.13.18
   H2O + gly-asp-L <-> Glycine + L-Aspartate  (cytosol_0)
   Genes: (fig|1156417.3.peg.582 or RefSeq.1156417.3.AZTB01000008.CDS.11542.12288.fwd) or fig|1156417.3.peg.60

4. Gly-Phe aminopeptidase (rxn12846_c0), EC 3.4.11.2
   H2O + Gly-Phe <-> Glycine + L-Phenylalanine  (cytosol_0)
   Genes: (fig|1156417.3.peg.582 or RefSeq.1156417.3.AZTB01000008.CDS.11542.12288.fwd) or fig|1156417.3.peg.60

5. aminopeptidase (rxn12641_c0), EC 3.4.13.18
   H2O + L-alanylglycine <-> Glycine + L-Alanine  (cytosol_0)
   Genes: (fig|1156417.3.peg.582 or RefSeq.1156417.3.AZTB01000008.CDS.11542.12288.fwd) or fig|1156417.3.peg.60

6. Gly-Try aminopeptidase (rxn12847_c0), EC 3.4.11.2
   H2O + Gly-Tyr <-> Glycine + L-Tyrosine  (cytosol_0)
   Genes: (fig|1156417.3.peg.582 or RefSeq.1156417.3.AZTB01000008.CDS.11542.12288.fwd) or fig|1156417.3.peg.60

7. aminopeptidase (rxn12646_c0), EC 3.4.13.18
   H2O + Gly-Gln <-> Glycine + L-Glutamine  (cytosol_0)
   Genes: (fig|1156417.3.peg.582 or RefSeq.1156417.3.AZTB01000008.CDS.11542.12288.fwd) or fig|1156417.3.peg.60

8. Gly-Cys aminopeptidase (rxn12844_c0), EC 3.4.11.2
   H2O + Gly-Cys <-> Glycine + L-Cysteine  (cytosol_0)
   Genes: (fig|1156417.3.peg.582 or RefSeq.1156417.3.AZTB01000008.CDS.11542.12288.fwd) or fig|1156417.3.peg.60

9. methionyl aminopeptidase (rxn12634_c0)
   H2O + gly-glu-L <-> L-Glutamate + Glycine  (cytosol_0)
   Genes: (fig|1156417.3.peg.582 or RefSeq.1156417.3.AZTB01000008.CDS.11542.12288.fwd) or fig|1156417.3.peg.60

10. 10-Formyltetrahydrofolate:L-glutamate ligase (ADP-forming) (rxn01210_c0), EC 6.3.2.12, 6.3.2.17
   ATP + L-Glutamate + 10-Formyltetrahydrofolate -> ADP + Phosphate + H+ + 10-Formyl-THF-L-glutamate  (cytosol_0)
   Genes: fig|1156417.3.peg.1862 and (fig|1156417.3.peg.1862 or RefSeq.1156417.3.AZTB01000052.CDS.11575.12867.rev)

11. methionyl aminopeptidase (rxn12640_c0)
   H2O + ala-L-glu-L <-> L-Glutamate + L-Alanine  (cytosol_0)
   Genes: (fig|1156417.3.peg.582 or RefSeq.1156417.3.AZTB01000008.CDS.11542.12288.fwd) or fig|1156417.3.peg.60

12. 4-Hydroxy-L-glutamate:2-oxoglutarate aminotransferase (rxn02339_c0), EC 2.6.1.23
   2-Oxoglutarate + 4-Hydroxy-L-glutamate <-> L-Glutamate + 4-Hydroxy-2-oxoglutarate  (cytosol_0)
   Genes: fig|1156417.3.peg.1417 or RefSeq.1156417.3.AZTB01000004.CDS.22827.24014.fwd or fig|1156417.3.peg.1405 or RefSeq.1156417.3.AZTB01000032.CDS.15111.16301.rev or RefSeq.1156417.3.AZTB01000032.CDS.254.1453.rev or fig|1156417.3.peg.316

13. ATP:L-glutamate 1-phosphotransferase (rxn00181_c0), EC 2.7.2.13
   ATP + L-Glutamate + H+ <-> ADP + L-Glutamyl 1-phosphate  (cytosol_0)
   Genes: RefSeq.1156417.3.AZTB01000031.CDS.6270.7463.rev or fig|1156417.3.peg.1380

14. GramPositiveBiomass auto biomass (biomass0)
   0.00180606 Stearoyllipoteichoic acid (n=24), linked, N-acetyl-D-glucosamine + RNA transcription + 0.00180606 Isoheptadecanoyllipoteichoic acid (n=24), linked, D-alanine substituted + 0.00793966 Fe2+ + 0.00180606 Bactoprenyl diphosphate + 0.00793966 Mn2+ + 0.00180606 tcam + 0.00793966 FAD + 0.056954 L-Cysteine + 0.00858713 Phosphatidylglycerol dioctadecanoyl + 0.193398 L-Arginine + 0.00180606 Peptidoglycan polymer (n subunits) + 0.00180606 glycerol teichoic acid (n=45), linked, glucose substituted + 0.323695 L-Lysine + 0.0424026 GTP + 0.00858713 Diisoheptadecanoylphosphatidylglycerol + 0.00793966 2-Demethylmenaquinone 8 + Protein biosynthesis + 0.270429 L-Isoleucine + 0.00793966 Pyridoxal phosphate + 0.00793966 K+ + 0.00793966 Heme + 0.00793966 10-Formyltetrahydrofolate + 0.0282247 UTP + 0.148326 L-Asparagine + 0.00793966 Cu2+ + 0.00793966 ACP + 0.00180606 glycerol teichoic acid (n=45), linked, D-ala substituted + 0.00793966 Sulfate + 0.00180606 Stearoyllipoteichoic acid (n=24), linked, D-alanine substituted + 0.00858713 Dianteisoheptadecanoylphosphatidylethanolamine + 0.00858713 phosphatidylethanolamine dioctadecanoyl + 0.11104 L-Tyrosine + 0.00793966 fe3 + 0.00858713 Diisoheptadecanoylphosphatidylethanolamine + 0.00799113 dGTP + 0.00180606 Anteisoheptadecanoyllipoteichoic acid (n=24), linked, N-acetyl-D-glucosamine + 0.00793966 GSH + 0.00793966 TPP + 0.00793966 NAD + 0.00180606 Isoheptadecanoyllipoteichoic acid (n=24), linked, glucose substituted + 0.00858713 Isoheptadecanoylcardiolipin (B. subtilis) + 0.216753 L-Serine + 0.00793966 S-Adenosyl-L-methionine + 0.00793966 Riboflavin + 0.186842 L-Threonine + 0.00793966 Calomide + 0.00180606 Anteisoheptadecanoyllipoteichoic acid (n=24), linked, D-alanine substituted + 0.00793966 Ca2+ + 0.00793966 NADP + 0.00180606 Anteisoheptadecanoyllipoteichoic acid (n=24), linked, glucose substituted + 0.267561 L-Alanine + 0.148326 L-Aspartate + 0.00793966 Zn2+ + 0.00793966 Ubiquinone-8 + 0.0261242 CTP + 0.409331 Glycine + 0.261005 L-Glutamine + 0.176189 L-Phenylalanine + 41.257 H+ + 0.261005 L-Glutamate + 0.307716 L-Valine + 0.00180606 Stearoyllipoteichoic acid (n=24), linked, glucose substituted + 0.00858713 Dianteisoheptadecanoylphosphatidylglycerol + 0.00793966 Tetrahydrofolate + 0.00180606 glycerol teichoic acid (n=45), linked, unsubstituted + 0.00793966 Siroheme + 0.00180606 Stearoyllipoteichoic acid (n=24), linked, unsubstituted + DNA replication + 0.00793966 CoA + 0.00180606 Anteisoheptadecanoyllipoteichoic acid (n=24), linked, unsubstituted + 0.00793966 Putrescine + 0.00793966 Cl- + 0.0819482 L-Histidine + 0.00858713 Anteisoheptadecanoylcardiolipin (B. subtilis) + 0.34746 L-Leucine + 0.00793966 Spermidine + 0.0188879 TTP + 0.00799113 dCTP + 41.2914 ATP + 0.0188879 dATP + 0.00793966 Co2+ + 0.0544956 L-Tryptophan + 0.00793966 Mg + 0.00180606 Isoheptadecanoyllipoteichoic acid (n=24), linked, N-acetyl-D-glucosamine + 0.161028 L-Proline + 0.00793966 5-Methyltetrahydrofolate + 0.00180606 Isoheptadecanoyllipoteichoic acid (n=24), linked, unsubstituted + 0.113498 L-Methionine + 0.00858713 Stearoylcardiolipin (B. subtilis) + 0.00793966 Menaquinone 8 -> 0.00793966 apo-ACP + 45.354 H2O + 0.00793966 Cobinamide + 0.00722423 Peptidoglycan polymer (n-1 subunits) + Biomass + 41.2491 Phosphate + 0.00793966 Dimethylbenzimidazole + 41.257 ADP + 0.184904 PPi  (cytosol_0)

15. Teichoic acid (glucose substituted) export (rxn10195_c0), EC 3.6.3.40
   Prenol-45n teichoic acid-glucose substituted + Peptidoglycan polymer (n-1 subunits) <-> H+ + Undecaprenylphosphate + glycerol teichoic acid (n=45), linked, glucose substituted  (cytosol_0)
   Genes: fig|1156417.3.peg.1938 and unknown gene

16. Teichoic acid (unsubstituted) export (rxn10194_c0), EC 3.6.3.40
   Prenol-45n teichoic acid + Peptidoglycan polymer (n-1 subunits) <-> H+ + Undecaprenylphosphate + glycerol teichoic acid (n=45), linked, unsubstituted  (cytosol_0)
   Genes: fig|1156417.3.peg.1938 and unknown gene

17. Teichoic acid (D-alanine substituted) export (rxn10196_c0), EC 3.6.3.40
   Prenol-45n teichoic acid-alanine substituted + Peptidoglycan polymer (n-1 subunits) <-> H+ + Undecaprenylphosphate + glycerol teichoic acid (n=45), linked, D-ala substituted  (cytosol_0)
   Genes: fig|1156417.3.peg.1938 and unknown gene

18. Peptidoglycan subunit synthesis (rxn10199_c0)
   Undecaprenyl-diphospho-N-acetylmuramoyl--N-acetylglucosamine-L-ala-D-glu-meso-2-6-diaminopimeloyl-D-ala-D-ala + Peptidoglycan polymer (n-1 subunits) <-> Bactoprenyl diphosphate + Peptidoglycan polymer (n subunits)  (cytosol_0)
   Genes: fig|1156417.3.peg.373

19. methionyl aminopeptidase (rxn12644_c0)
   H2O + ala-L-Thr-L <-> L-Alanine + L-Threonine  (cytosol_0)
   Genes: (fig|1156417.3.peg.582 or RefSeq.1156417.3.AZTB01000008.CDS.11542.12288.fwd) or fig|1156417.3.peg.60

20. aminopeptidase (rxn12639_c0), EC 3.4.13.18
   H2O + Ala-Gln <-> L-Alanine + L-Glutamine  (cytosol_0)
   Genes: (fig|1156417.3.peg.582 or RefSeq.1156417.3.AZTB01000008.CDS.11542.12288.fwd) or fig|1156417.3.peg.60

21. aminopeptidase (rxn12633_c0), EC 3.4.13.18
   H2O + ala-L-asp-L <-> L-Alanine + L-Aspartate  (cytosol_0)
   Genes: (fig|1156417.3.peg.582 or RefSeq.1156417.3.AZTB01000008.CDS.11542.12288.fwd) or fig|1156417.3.peg.60

22. aminopeptidase (rxn12642_c0), EC 3.4.13.18
   H2O + Ala-His <-> L-Alanine + L-Histidine  (cytosol_0)
   Genes: (fig|1156417.3.peg.582 or RefSeq.1156417.3.AZTB01000008.CDS.11542.12288.fwd) or fig|1156417.3.peg.60

23. methionyl aminopeptidase (rxn12636_c0)
   H2O + H+ + met-L-ala-L <-> L-Alanine + L-Methionine  (cytosol_0)
   Genes: (fig|1156417.3.peg.582 or RefSeq.1156417.3.AZTB01000008.CDS.11542.12288.fwd) or fig|1156417.3.peg.60

24. Gly-Leu aminopeptidase (rxn12845_c0), EC 3.4.11.2
   H2O + Gly-Leu <-> Glycine + L-Leucine  (cytosol_0)
   Genes: (fig|1156417.3.peg.582 or RefSeq.1156417.3.AZTB01000008.CDS.11542.12288.fwd) or fig|1156417.3.peg.60

25. Glycodeoxycholate amidohydrolase (rxn03094_c0), EC 3.5.1.24
   H2O + Glycodeoxycholate <-> Glycine + Deoxycholate  (cytosol_0)
   Genes: fig|1156417.3.peg.614 or fig|1156417.3.peg.626 or fig|1156417.3.peg.500 or fig|1156417.3.peg.2272 or RefSeq.1156417.3.AZTB01000008.CDS.48089.48805.fwd or fig|1156417.3.peg.1276

26. methionyl aminopeptidase (rxn12645_c0)
   H2O + gly-asn-L <-> Glycine + L-Asparagine  (cytosol_0)
   Genes: (fig|1156417.3.peg.582 or RefSeq.1156417.3.AZTB01000008.CDS.11542.12288.fwd) or fig|1156417.3.peg.60

27. Taurodeoxycholate amidohydrolase (rxn03095_c0), EC 3.5.1.24
   H2O + Taurodeoxycholate <-> Taurine + Deoxycholate  (cytosol_0)
   Genes: fig|1156417.3.peg.614 or fig|1156417.3.peg.626 or fig|1156417.3.peg.500 or fig|1156417.3.peg.2272 or RefSeq.1156417.3.AZTB01000008.CDS.48089.48805.fwd or fig|1156417.3.peg.1276

28. thiazole phosphate synthesis (rxn09310_c0)
   ATP + L-Tyrosine + L-Cysteine + 1-deoxy-D-xylulose5-phosphate -> H2O + CO2 + PPi + AMP + L-Alanine + 2 H+ + 4-Methyl-5--2-phosphoethyl-thiazole + 4-Hydroxy-benzylalcohol  (cytosol_0)
   Genes: unknown genes and (RefSeq.1156417.3.AZTB01000107.CDS.1850.2992.rev or RefSeq.1156417.3.AZTB01000060.CDS.4513.5670.fwd or RefSeq.1156417.3.AZTB01000001.CDS.91223.92401.rev or fig|1156417.3.peg.1982 or fig|1156417.3.peg.102 or fig|1156417.3.peg.2342) and unknown gene and RefSeq.1156417.3.AZTB01000060.CDS.5677.6861.fwd and (fig|1156417.3.peg.1662 or fig|1156417.3.peg.1663)

29. palmitoyl-lipoteichoic acid synthesis (n=24), linked, glucose substituted (rxn10298_c0), EC 2.4.1.52
   24 UDP-glucose + Palmitoyllipoteichoic acid (n=24), linked, unsubstituted <-> 24 UDP + Palmitoyllipoteichoic acid (n=24), linked, glucose substituted  (cytosol_0)
   Genes: fig|1156417.3.peg.1114

30. FACOAL160(ISO) (rxn05250_c0), EC 6.2.1.3
   ATP + CoA + fa6 -> PPi + AMP + fa6coa  (cytosol_0)
   Genes: fig|1156417.3.peg.2078

31. 14-methyl-pentadecanoyl-ACP:[acyl-carrier-protein] transferase (rxn05456_c0), EC 2.3.1.0
   CoA + 2 H+ + 14-methyl-pentadecanoyl-ACP <-> fa6coa + ACP  (cytosol_0)
   Genes: fig|1156417.3.peg.480

32. Acyl carrier protein acetyltransferase (rxn05457_c0)
   CoA + Myristoyl-ACP <-> Myristoyl-CoA + ACP  (cytosol_0)
   Genes: fig|1156417.3.peg.480

33. stearyl-ACP:[acyl-carrier-protein] transferase (rxn05459_c0), EC 2.3.1.3
   CoA + H+ + Octodecanoyl-ACP <-> strcoa + ACP  (cytosol_0)
   Genes: fig|1156417.3.peg.480

34. 13-methyl-tetra-decanoyl-ACP:[acyl-carrier-protein] transferase (rxn05453_c0), EC 2.3.1.0
   CoA + 2 H+ + 13-methyl-tetra-decanoyl-ACP <-> fa3coa + ACP  (cytosol_0)
   Genes: fig|1156417.3.peg.480

35. 2-methylbutanoyl-CoA:[acyl-carrier-protein] transferase (rxn05358_c0), EC 2.3.1.0
   2-Methylbutyryl-CoA + ACP <-> CoA + H+ + 2-methylbutyryl-ACP  (cytosol_0)
   Genes: fig|1156417.3.peg.480

36. 4-methyl-3-oxo-hexanoyl-ACP:malonyl-[acyl-carrier-protein] C-acyltransferase (decarboxylating) (rxn05359_c0), EC 2.3.1.0
   Malonyl-acyl-carrierprotein- + 2-methylbutyryl-ACP -> CO2 + ACP + 4-methyl-3-oxo-hexanoyl-ACP  (cytosol_0)
   Genes: fig|1156417.3.peg.478 and fig|1156417.3.peg.483

37. 2-methylpropionyl-CoA:[acyl-carrier-protein] transferase (rxn05408_c0), EC 2.3.1.0
   Isobutyryl-CoA + ACP <-> CoA + H+ + isobutyryl-ACP  (cytosol_0)
   Genes: fig|1156417.3.peg.480

38. 2-methylpropionyl-ACP:malonyl-[acyl-carrier-protein] C-acyltransferase (decarboxylating) (rxn05409_c0), EC 2.3.1.0
   Malonyl-acyl-carrierprotein- + isobutyryl-ACP -> CO2 + ACP + 4-methyl-3-oxo-pentanoyl-ACP  (cytosol_0)
   Genes: fig|1156417.3.peg.478 and fig|1156417.3.peg.483

39. 14-methyl-hexa-decanoyl-ACP:[acyl-carrier-protein] transferase (rxn05452_c0), EC 2.3.1.0
   CoA + 2 H+ + 14-methyl-hexa-decanoyl-ACP <-> fa12coa + ACP  (cytosol_0)
   Genes: fig|1156417.3.peg.480

40. anteisoheptadecanoyl-glycerol-3-phosphate O-acyltransferase (rxn10206_c0), EC 2.3.1.15
   fa12coa + Glycerol-3-phosphate -> 1-anteisoheptadecanoyl-sn-glycerol 3-phosphate + CoA  (cytosol_0)
   Genes: unknown gene

41. anteisoheptadecanoyl-1-acylglycerol-3-phosphate O-acyltransferase (rxn10215_c0), EC 2.3.1.51
   1-anteisoheptadecanoyl-sn-glycerol 3-phosphate + fa12coa -> H+ + 1,2-dianteisoheptadecanoyl-sn-glycerol 3-phosphate + CoA  (cytosol_0)
   Genes: unknown gene

42. anteisoheptadecanoyl-Diacylglycerol kinase (rxn10254_c0), EC 2.7.1.107
   ATP + 1,2-Dianteisoheptadecanoyl-sn-glycerol <-> ADP + 1,2-dianteisoheptadecanoyl-sn-glycerol 3-phosphate  (cytosol_0)
   Genes: fig|1156417.3.peg.1540 or RefSeq.1156417.3.AZTB01000014.CDS.17924.18811.rev or RefSeq.1156417.3.AZTB01000037.CDS.10553.11251.fwd

43. anteisoheptadecanoyl-phosphatidate cytidylyltransferase (rxn10221_c0), EC 2.7.7.41
   CTP + 1,2-dianteisoheptadecanoyl-sn-glycerol 3-phosphate <-> PPi + H+ + CDP-1,2-dianteisoheptadecanoylglycerol  (cytosol_0)
   Genes: RefSeq.1156417.3.AZTB01000013.CDS.18891.19658.fwd or fig|1156417.3.peg.795

44. anteisoheptadecanoyl-CDPdiacylglycerol-serine O-phosphatidyltransferase (rxn10227_c0), EC 2.7.8.8
   L-Serine + CDP-1,2-dianteisoheptadecanoylglycerol -> CMP + 2 H+ + Dianteisoheptadecanoylphosphatidylserine  (cytosol_0)
   Genes: fig|1156417.3.peg.1344 or RefSeq.1156417.3.AZTB01000030.CDS.3144.3659.fwd

45. anteisoheptadecanoyl-phosphatidylserine decarboxylase (rxn10233_c0), EC 4.1.1.65
   2 H+ + Dianteisoheptadecanoylphosphatidylserine <-> CO2 + Dianteisoheptadecanoylphosphatidylethanolamine  (cytosol_0)
   Genes: fig|1156417.3.peg.1343 or RefSeq.1156417.3.AZTB01000030.CDS.2510.3154.fwd

46. anteisoheptadecanoyl-CDPdiacylglycerol:sn-glycerol-3-phosphate 3-phosphatidyltransferase (rxn10260_c0), EC 2.7.8.5
   Glycerol-3-phosphate + CDP-1,2-dianteisoheptadecanoylglycerol <-> CMP + Dianteisoheptadecanoylphosphatidylglycerophosphate  (cytosol_0)
   Genes: RefSeq.1156417.3.AZTB01000032.CDS.20305.20850.rev or fig|1156417.3.peg.1422 or RefSeq.1156417.3.AZTB01000052.CDS.16150.16692.rev or fig|1156417.3.peg.1865

47. anteisoheptadecanoyl-Phosphatidylglycerophosphate phosphohydrolase (rxn10266_c0), EC 3.1.3.27
   H2O + Dianteisoheptadecanoylphosphatidylglycerophosphate -> H+ + Dianteisoheptadecanoylphosphatidylglycerol + Phosphate  (cytosol_0)
   Genes: unknown gene

48. anteisoheptadecanoyl-cardiolipin synthase (rxn10338_c0)
   2 Dianteisoheptadecanoylphosphatidylglycerol -> Glycerol + Anteisoheptadecanoylcardiolipin (B. subtilis)  (cytosol_0)
   Genes: unknown gene

49. 12-methyl-tetra-decanoyl-ACP:[acyl-carrier-protein] transferase (rxn05451_c0), EC 2.3.1.0
   CoA + 2 H+ + 12-methyl-tetra-decanoyl-ACP <-> fa4coa + ACP  (cytosol_0)
   Genes: fig|1156417.3.peg.480

50. 12-methyl-tridecanoyl-ACP:[acyl-carrier-protein] transferase (rxn05455_c0), EC 2.3.1.0
   CoA + 2 H+ + 12-methyl-tridecanoyl-ACP <-> fa1coa + ACP  (cytosol_0)
   Genes: fig|1156417.3.peg.480

51. 15-methyl-hexa-decanoyl-ACP:[acyl-carrier-protein] transferase (rxn05454_c0), EC 2.3.1.0
   CoA + 2 H+ + 15-methyl-hexa-decanoyl-ACP <-> fa11coa + ACP  (cytosol_0)
   Genes: fig|1156417.3.peg.480

52. isoheptadecanoyl-1-acylglycerol-3-phosphate O-acyltransferase (rxn10214_c0), EC 2.3.1.51
   1-isoheptadecanoyl-sn-glycerol 3-phosphate + fa11coa -> H+ + 1,2-diisoheptadecanoyl-sn-glycerol 3-phosphate + CoA  (cytosol_0)
   Genes: unknown gene

53. isoheptadecanoyl-Diacylglycerol kinase (rxn10253_c0), EC 2.7.1.107
   ATP + 1,2-Diisoheptadecanoyl-sn-glycerol <-> ADP + 1,2-diisoheptadecanoyl-sn-glycerol 3-phosphate  (cytosol_0)
   Genes: fig|1156417.3.peg.1540 or RefSeq.1156417.3.AZTB01000014.CDS.17924.18811.rev or RefSeq.1156417.3.AZTB01000037.CDS.10553.11251.fwd

54. isoheptadecanoyl-phosphatidate cytidylyltransferase (rxn10220_c0), EC 2.7.7.41
   CTP + 1,2-diisoheptadecanoyl-sn-glycerol 3-phosphate <-> PPi + H+ + CDP-1,2-diisoheptadecanoylglycerol  (cytosol_0)
   Genes: RefSeq.1156417.3.AZTB01000013.CDS.18891.19658.fwd or fig|1156417.3.peg.795

55. isoheptadecanoyl-CDPdiacylglycerol-serine O-phosphatidyltransferase (rxn10226_c0), EC 2.7.8.8
   L-Serine + CDP-1,2-diisoheptadecanoylglycerol -> CMP + 2 H+ + Diisoheptadecanoylphosphatidylserine  (cytosol_0)
   Genes: fig|1156417.3.peg.1344 or RefSeq.1156417.3.AZTB01000030.CDS.3144.3659.fwd

56. isoheptadecanoyl-phosphatidylserine decarboxylase (rxn10232_c0), EC 4.1.1.65
   2 H+ + Diisoheptadecanoylphosphatidylserine <-> CO2 + Diisoheptadecanoylphosphatidylethanolamine  (cytosol_0)
   Genes: fig|1156417.3.peg.1343 or RefSeq.1156417.3.AZTB01000030.CDS.2510.3154.fwd

57. isoheptadecanoyl-CDPdiacylglycerol:sn-glycerol-3-phosphate 3-phosphatidyltransferase (rxn10259_c0), EC 2.7.8.5
   Glycerol-3-phosphate + CDP-1,2-diisoheptadecanoylglycerol <-> CMP + Diisoheptadecanoylphosphatidylglycerophosphate  (cytosol_0)
   Genes: RefSeq.1156417.3.AZTB01000032.CDS.20305.20850.rev or fig|1156417.3.peg.1422 or RefSeq.1156417.3.AZTB01000052.CDS.16150.16692.rev or fig|1156417.3.peg.1865

58. isoheptadecanoyl-Phosphatidylglycerophosphate phosphohydrolase (rxn10265_c0), EC 3.1.3.27
   H2O + Diisoheptadecanoylphosphatidylglycerophosphate -> Diisoheptadecanoylphosphatidylglycerol + H+ + Phosphate  (cytosol_0)
   Genes: unknown gene

59. isoheptadecanoyl-cardiolipin synthase (rxn10337_c0)
   2 Diisoheptadecanoylphosphatidylglycerol -> Glycerol + Isoheptadecanoylcardiolipin (B. subtilis)  (cytosol_0)
   Genes: unknown gene

60. isoheptadecanoyl-glycerol-3-phosphate O-acyltransferase (rxn10205_c0), EC 2.3.1.15
   Glycerol-3-phosphate + fa11coa -> 1-isoheptadecanoyl-sn-glycerol 3-phosphate + CoA  (cytosol_0)
   Genes: unknown gene

61. 3-methylbutanoyl-CoA:[acyl-carrier-protein] transferase (rxn05383_c0), EC 2.3.1.0
   Isovaleryl-CoA + ACP <-> CoA + H+ + isovaleryl-ACP  (cytosol_0)
   Genes: fig|1156417.3.peg.480

62. 3-methylbutanoyl-ACP:malonyl-[acyl-carrier-protein] C-acyltransferase (decarboxylating) (rxn05384_c0), EC 2.3.1.0
   Malonyl-acyl-carrierprotein- + isovaleryl-ACP -> CO2 + ACP + 5-methyl-3-oxo-hexanoyl-ACP  (cytosol_0)
   Genes: fig|1156417.3.peg.478 and fig|1156417.3.peg.483

63. 5-methyl-3-oxo-hexanoyl-ACP:NADP+ oxidoreductase (rxn05385_c0), EC 1.1.1.0
   NADPH + H+ + 5-methyl-3-oxo-hexanoyl-ACP <-> NADP + 5-methyl-3-hydroxy-hexanoyl-ACP  (cytosol_0)
   Genes: fig|1156417.3.peg.481 or fig|1156417.3.peg.80

64. 5-methyl-3-hydroxy-hexanoyl-ACP hydro-lyase (rxn05386_c0), EC 4.2.1.0
   5-methyl-3-hydroxy-hexanoyl-ACP -> H2O + 5-methyl-trans-hex-2-enoyl-ACP  (cytosol_0)
   Genes: unknown gene

65. 5-methyl-trans-hex-2-enoyl-ACP:NADP+ oxidoreductase (A-specific) (rxn05387_c0), EC 1.3.1.0
   H+ + NADPH + 5-methyl-trans-hex-2-enoyl-ACP -> 5-methyl-hexanoyl-ACP + NADP  (cytosol_0)
   Genes: unknown gene

66. 5-methyl-hexanoyl-ACP:malonyl-[acyl-carrier-protein] C-acyltransferase (decarboxylating) (rxn05388_c0), EC 2.3.1.0
   Malonyl-acyl-carrierprotein- + 5-methyl-hexanoyl-ACP -> CO2 + ACP + 7-methyl-3-oxo-octanoyl-ACP  (cytosol_0)
   Genes: fig|1156417.3.peg.478 and fig|1156417.3.peg.483

67. 7-methyl-3-oxo-octanoyl-ACP:NADP+ oxidoreductase (rxn05389_c0), EC 1.1.1.0
   NADPH + H+ + 7-methyl-3-oxo-octanoyl-ACP <-> NADP + 7-methyl-3-hydroxy-octanoyl-ACP  (cytosol_0)
   Genes: fig|1156417.3.peg.481 or fig|1156417.3.peg.80

68. 7-methyl-3-hydroxy-octanoyl-ACP hydro-lyase (rxn05390_c0), EC 4.2.1.0
   7-methyl-3-hydroxy-octanoyl-ACP -> H2O + 7-methyl-trans-oct-2-enoyl-ACP  (cytosol_0)
   Genes: unknown gene

69. 7-methyl-trans-oct-2-enoyl-ACP:NADP+ oxidoreductase (A-specific) (rxn05391_c0), EC 1.3.1.0
   H+ + 7-methyl-trans-oct-2-enoyl-ACP + NADPH -> 7-methyl-octanoyl-ACP + NADP  (cytosol_0)
   Genes: unknown gene

70. 7-methyl-octanoyl-ACP:malonyl-[acyl-carrier-protein] C-acyltransferase (decarboxylating) (rxn05392_c0), EC 2.3.1.0
   Malonyl-acyl-carrierprotein- + 7-methyl-octanoyl-ACP -> CO2 + ACP + 9-methyl-3-oxo-decanoyl-ACP  (cytosol_0)
   Genes: fig|1156417.3.peg.478 and fig|1156417.3.peg.483

71. 9-methyl-3-oxo-decanoyl-ACP:NADP+ oxidoreductase (rxn05393_c0), EC 1.1.1.0
   NADPH + H+ + 9-methyl-3-oxo-decanoyl-ACP <-> NADP + 9-methyl-3-hydroxy-decanoyl-ACP  (cytosol_0)
   Genes: fig|1156417.3.peg.481 or fig|1156417.3.peg.80

72. 9-methyl-3-hydroxy-decanoyl-ACP hydro-lyase (rxn05394_c0), EC 4.2.1.0
   9-methyl-3-hydroxy-decanoyl-ACP -> H2O + 9-methyl-trans-dec-2-enoyl-ACP  (cytosol_0)
   Genes: unknown gene

73. 9-methyl-trans-dec-2-enoyl-ACP:NAD+ oxidoreductase (A-specific) (rxn05441_c0), EC 1.3.1.0
   H+ + 9-methyl-trans-dec-2-enoyl-ACP + NADH -> 9-methyl-decanoyl-ACP + NAD  (cytosol_0)
   Genes: unknown gene

74. 9-methyl-decanoyl-ACP:malonyl-[acyl-carrier-protein] C-acyltransferase (decarboxylating) (rxn05396_c0), EC 2.3.1.0
   Malonyl-acyl-carrierprotein- + 9-methyl-decanoyl-ACP -> CO2 + ACP + 11-methyl-3-oxo-dodecanoyl-ACP  (cytosol_0)
   Genes: fig|1156417.3.peg.478 and fig|1156417.3.peg.483

75. 11-methyl-3-oxo-dodecanoyl-ACP:NADP+ oxidoreductase (rxn05397_c0), EC 1.1.1.0
   NADPH + H+ + 11-methyl-3-oxo-dodecanoyl-ACP <-> NADP + 11-methyl-3-hydroxy-dodecanoyl-ACP  (cytosol_0)
   Genes: fig|1156417.3.peg.481 or fig|1156417.3.peg.80

76. 11-methyl-3-hydroxy-dodecanoyl-ACP hydro-lyase (rxn05398_c0), EC 4.2.1.0
   11-methyl-3-hydroxy-dodecanoyl-ACP -> H2O + 11-methyl-trans-dodec-2-enoyl-ACP  (cytosol_0)
   Genes: unknown gene

77. 11-methyl-trans-dodec-2-enoyl-ACP:NAD+ oxidoreductase (A-specific) (rxn05442_c0), EC 1.3.1.0
   H+ + 11-methyl-trans-dodec-2-enoyl-ACP + NADH -> 11-methyl-dodecanoyl-ACP + NAD  (cytosol_0)
   Genes: unknown gene

78. 11-methyl-dodecanoyl-ACP:malonyl-[acyl-carrier-protein] C-acyltransferase (decarboxylating) (rxn05400_c0), EC 2.3.1.0
   Malonyl-acyl-carrierprotein- + 11-methyl-dodecanoyl-ACP -> CO2 + ACP + 13-methyl-3-oxo-tetra-decanoyl-ACP  (cytosol_0)
   Genes: fig|1156417.3.peg.478 and fig|1156417.3.peg.483

79. 13-methyl-3-oxo-tetra-decanoyl-ACP:NADP+ oxidoreductase (rxn05401_c0), EC 1.1.1.0
   NADPH + H+ + 13-methyl-3-oxo-tetra-decanoyl-ACP <-> NADP + 13-methyl-3-hydroxy-tetra-decanoyl-ACP  (cytosol_0)
   Genes: fig|1156417.3.peg.481 or fig|1156417.3.peg.80

80. 13-methyl-3-hydroxy-tetra-decanoyl-ACP hydro-lyase (rxn05402_c0), EC 4.2.1.0
   13-methyl-3-hydroxy-tetra-decanoyl-ACP -> H2O + 13-methyl-trans-tetra-dec-2-enoyl-ACP  (cytosol_0)
   Genes: unknown gene

81. 13-methyl-trans-tetra-dec-2-enoyl-ACP:NAD+ oxidoreductase (A-specific) (rxn05443_c0), EC 1.3.1.0
   H+ + 13-methyl-trans-tetra-dec-2-enoyl-ACP + NADH -> 13-methyl-tetra-decanoyl-ACP + NAD  (cytosol_0)
   Genes: unknown gene

82. 13-methyl-tetra-decanoyl-ACP:malonyl-[acyl-carrier-protein] C-acyltransferase (decarboxylating) (rxn05404_c0), EC 2.3.1.0
   Malonyl-acyl-carrierprotein- + 13-methyl-tetra-decanoyl-ACP -> CO2 + ACP + 15-methyl-3-oxo-hexa-decanoyl-ACP  (cytosol_0)
   Genes: fig|1156417.3.peg.478 and fig|1156417.3.peg.483

83. 15-methyl-3-oxo-hexa-decanoyl-ACP:NADP+ oxidoreductase (rxn05405_c0), EC 1.1.1.0
   NADPH + H+ + 15-methyl-3-oxo-hexa-decanoyl-ACP <-> NADP + 15-methyl-3-hydroxy-hexa-decanoyl-ACP  (cytosol_0)
   Genes: fig|1156417.3.peg.481 or fig|1156417.3.peg.80

84. 15-methyl-3-hydroxy-hexa-decanoyl-ACP hydro-lyase (rxn05406_c0), EC 4.2.1.0
   15-methyl-3-hydroxy-hexa-decanoyl-ACP -> H2O + 15-methyl-trans-hexa-dec-2-enoyl-ACP  (cytosol_0)
   Genes: unknown gene

85. 15-methyl-trans-hexa-dec-2-enoyl-ACP:NAD+ oxidoreductase (A-specific) (rxn05444_c0), EC 1.3.1.0
   H+ + 15-methyl-trans-hexa-dec-2-enoyl-ACP + NADH -> 15-methyl-hexa-decanoyl-ACP + NAD  (cytosol_0)
   Genes: unknown gene

86. 4-methyl-3-oxo-pentanoyl-ACP:NADP+ oxidoreductase (rxn05410_c0), EC 1.1.1.0
   NADPH + H+ + 4-methyl-3-oxo-pentanoyl-ACP <-> NADP + 4-methyl-3-hydroxy-pentanoyl-ACP  (cytosol_0)
   Genes: fig|1156417.3.peg.481 or fig|1156417.3.peg.80

87. 4-methyl-3-oxo-hexanoyl-ACP:NADP+ oxidoreductase (rxn05360_c0), EC 1.1.1.0
   NADPH + H+ + 4-methyl-3-oxo-hexanoyl-ACP <-> NADP + 4-methyl-3-hydroxy-hexanoyl-ACP  (cytosol_0)
   Genes: fig|1156417.3.peg.481 or fig|1156417.3.peg.80

88. 4-methyl-3-hydroxy-hexanoyl-ACP hydro-lyase (rxn05361_c0), EC 4.2.1.0
   4-methyl-3-hydroxy-hexanoyl-ACP -> H2O + 4-methyl-trans-hex-2-enoyl-ACP  (cytosol_0)
   Genes: unknown gene

89. 4-methyl-trans-hex-2-enoyl-ACP:NADP+ oxidoreductase (A-specific) (rxn05362_c0), EC 1.3.1.0
   H+ + NADPH + 4-methyl-trans-hex-2-enoyl-ACP -> 4-methyl-hexanoyl-ACP + NADP  (cytosol_0)
   Genes: unknown gene

90. 4-methyl-hexanoyl-ACP:malonyl-[acyl-carrier-protein] C-acyltransferase (decarboxylating) (rxn05363_c0), EC 2.3.1.0
   Malonyl-acyl-carrierprotein- + 4-methyl-hexanoyl-ACP -> CO2 + ACP + 6-methyl-3-oxo-octanoyl-ACP  (cytosol_0)
   Genes: fig|1156417.3.peg.478 and fig|1156417.3.peg.483

91. 6-methyl-3-oxo-octanoyl-ACP:NADP+ oxidoreductase (rxn05364_c0), EC 1.1.1.0
   NADPH + H+ + 6-methyl-3-oxo-octanoyl-ACP <-> NADP + 6-methyl-3-hydroxy-octanoyl-ACP  (cytosol_0)
   Genes: fig|1156417.3.peg.481 or fig|1156417.3.peg.80

92. 6-methyl-3-hydroxy-octanoyl-ACP hydro-lyase (rxn05365_c0), EC 4.2.1.0
   6-methyl-3-hydroxy-octanoyl-ACP -> H2O + 6-methyl-trans-oct-2-enoyl-ACP  (cytosol_0)
   Genes: unknown gene

93. 6-methyl-trans-oct-2-enoyl-ACP:NAD+ oxidoreductase (A-specific) (rxn05434_c0), EC 1.3.1.0
   H+ + 6-methyl-trans-oct-2-enoyl-ACP + NADH -> 6-methyl-octanoyl-ACP + NAD  (cytosol_0)
   Genes: unknown gene

94. 6-methyl-octanoyl-ACP:malonyl-[acyl-carrier-protein] C-acyltransferase (decarboxylating) (rxn05367_c0), EC 2.3.1.0
   Malonyl-acyl-carrierprotein- + 6-methyl-octanoyl-ACP -> CO2 + ACP + 8-methyl-3-oxo-decanoyl-ACP  (cytosol_0)
   Genes: fig|1156417.3.peg.478 and fig|1156417.3.peg.483

95. 8-methyl-3-oxo-decanoyl-ACP:NADP+ oxidoreductase (rxn05368_c0), EC 1.1.1.0
   NADPH + H+ + 8-methyl-3-oxo-decanoyl-ACP <-> NADP + 8-methyl-3-hydroxy-decanoyl-ACP  (cytosol_0)
   Genes: fig|1156417.3.peg.481 or fig|1156417.3.peg.80

96. 8-methyl-3-hydroxy-decanoyl-ACP hydro-lyase (rxn05369_c0), EC 4.2.1.0
   8-methyl-3-hydroxy-decanoyl-ACP -> H2O + 8-methyl-trans-dec-2-enoyl-ACP  (cytosol_0)
   Genes: unknown gene

97. 8-methyl-trans-dec-2-enoyl-ACP:NAD+ oxidoreductase (A-specific) (rxn05435_c0), EC 1.3.1.0
   H+ + 8-methyl-trans-dec-2-enoyl-ACP + NADH -> 8-methyl-decanoyl-ACP + NAD  (cytosol_0)
   Genes: unknown gene

98. 8-methyl-decanoyl-ACP:malonyl-[acyl-carrier-protein] C-acyltransferase (decarboxylating) (rxn05371_c0), EC 2.3.1.0
   Malonyl-acyl-carrierprotein- + 8-methyl-decanoyl-ACP -> CO2 + ACP + 10-methyl-3-oxo-dodecanoyl-ACP  (cytosol_0)
   Genes: fig|1156417.3.peg.478 and fig|1156417.3.peg.483

99. 10-methyl-3-oxo-dodecanoyl-ACP:NADP+ oxidoreductase (rxn05372_c0), EC 1.1.1.0
   NADPH + H+ + 10-methyl-3-oxo-dodecanoyl-ACP <-> NADP + 10-methyl-3-hydroxy-dodecanoyl-ACP  (cytosol_0)
   Genes: fig|1156417.3.peg.481 or fig|1156417.3.peg.80

100. 10-methyl-3-hydroxy-dodecanoyl-ACP hydro-lyase (rxn05373_c0), EC 4.2.1.0
   10-methyl-3-hydroxy-dodecanoyl-ACP -> H2O + 10-methyl-trans-dodec-2-enoyl-ACP  (cytosol_0)
   Genes: unknown gene

101. 10-methyl-trans-dodec-2-enoyl-ACP:NADP+ oxidoreductase (A-specific) (rxn05374_c0), EC 1.3.1.0
   H+ + 10-methyl-trans-dodec-2-enoyl-ACP + NADPH -> 10-methyl-dodecanoyl-ACP + NADP  (cytosol_0)
   Genes: unknown gene

102. 10-methyl-dodecanoyl-ACP:malonyl-[acyl-carrier-protein] C-acyltransferase (decarboxylating) (rxn05375_c0), EC 2.3.1.0
   Malonyl-acyl-carrierprotein- + 10-methyl-dodecanoyl-ACP -> CO2 + ACP + 12-methyl-3-oxo-tetra-decanoyl-ACP  (cytosol_0)
   Genes: fig|1156417.3.peg.478 and fig|1156417.3.peg.483

103. 12-methyl-3-oxo-tetra-decanoyl-ACP:NADP+ oxidoreductase (rxn05376_c0), EC 1.1.1.0
   NADPH + H+ + 12-methyl-3-oxo-tetra-decanoyl-ACP <-> NADP + 12-methyl-3-hydroxy-tetra-decanoyl-ACP  (cytosol_0)
   Genes: fig|1156417.3.peg.481 or fig|1156417.3.peg.80